Organism: Caballeronia telluris. Proteins placed by automatic annotation (unreviewed entries).

Other members. Genes: lspA (AWB66_02776, A0A158HZ14)

Pathway: lipoprotein biosynthesis (signal peptide cleavage) (protein modification) in Caballeronia telluris.
